XMP biosynthesis via de novo pathway in Halomonas aestuarii

Class: Purine metabolism. Proteins placed by automatic annotation (unreviewed entries).

Sub-pathway: XMP from IMP
Step 1 of 1: IMP dehydrogenase (EC 1.1.1.205). Genes: guaB (BOX17_10490, A0A1J0VH52)
  IMP + NAD(+) + H2O = XMP + NADH + H(+) [RHEA:11708]
